Organism: Rattus norvegicus (translated from human by orthology)
Evidence: text mining, prediction, high-throughput screens or automatic expansion of pathway diagrams; not curated as such by hand

Text-mined or predicted regulation:
Transcription factors without a cited paper, each regulates transcription of [this gene product]: A0A8I5ZMQ8, A6IHU9, Egr1, Gata2, Prdm14, Tal1 [PAZAR, DoRothEA confidence D]; A6HC66, Hes1, Nme2, Pax8 [ReMap, DoRothEA confidence D]; Mitf [ARACNe-GTEx, PAZAR, DoRothEA confidence D]

Target: Pdzrn4
Identifier: D3ZNV5